# Protein homeostasis > ubiquitin-proteasome system > 26S proteasome > 19S regulatory particle > non-ATPase components > regulatory component RPN6

Organism: Oryza brachyantha
Source: MapMan bin assignment (PLAZA 5.0)

Genes assigned to this bin (1):
- LOC102720320 (26S proteasome non-ATPase regulatory subunit 11 homolog)

Identifier: 19.2.5.2.2.5
Parent bin: Protein homeostasis > ubiquitin-proteasome system > 26S proteasome > 19S regulatory particle > non-ATPase components
